Organism: Brassica napus

Inferred computationally, by protein orthology, from the curated rice pathway; names of forms and residue numbers follow that pathway's proteins.

Steps in order:

1. ATP phosphoribosyltransferase
Reaction: PRPP + ATP -> phosphoribosyl-ATP + PPi
Compartment: plastid stroma
Catalyst: Homologues of ATP phosphoribosyltransferase (LOC_OS03G04169.1), ATP phosphoribosyltransferase activity (EC 2.4.2.17)
Where:
  PRPP = 5-O-phosphono-alpha-D-ribofuranosyl diphosphate
  phosphoribosyl-ATP = 1-(5-phospho-D-ribosyl)-ATP
  Homologues of ATP phosphoribosyltransferase (LOC_OS03G04169.1) = any of GSBRNA2T00118538001, LOC106366608, LOC106445767, GSBRNA2T00156148001, GSBRNA2T00100431001, LOC106360679, LOC111212899, LOC106396589
Leads to: step 2

2. Phosphoribosyl-ATP pyrophosphatase
Reaction: phosphoribosyl-ATP + H2O -> PPi + phosphoribosyl-AMP
Compartment: plastid stroma
Catalyst: Homologues of phosphoribosyl-ATP pyrophosphohydrolase (LOC_OS01G16940.1), phosphoribosyl-ATP diphosphatase activity (EC 3.6.1.31)
Where:
  phosphoribosyl-AMP = 1-(5-phospho-beta-D-ribosyl)-5'-AMP
  Homologues of phosphoribosyl-ATP pyrophosphohydrolase (LOC_OS01G16940.1) = any of LOC106367164, GSBRNA2T00058758001, LOC106365613, GSBRNA2T00019181001
Leads to: step 3

3. Phosphoribosyl-AMP cyclohydrolase
Reaction: phosphoribosyl-AMP + H2O -> phosphoribosylformiminoAICAR-phosphate
Compartment: plastid stroma
Catalyst: Homologues of phosphoribosyl-ATP pyrophosphohydrolase (LOC_OS01G16940.1), phosphoribosyl-AMP cyclohydrolase activity (EC 3.5.4.19)
Where:
  phosphoribosylformiminoAICAR-phosphate = 1-(5-phospho-beta-D-ribosyl)-5-[(5-phospho-beta-D-ribosylamino)methylideneamino]imidazole-4-carboxamide
Leads to: step 4

4. N-(5'-phospho-D-ribosylformimino)-5-amino-1-(5''-phosphoribosyl)-4- imidazole carboxamide isomerase
Reaction: phosphoribosylformiminoAICAR-phosphate -> phosphoribulosylformimino-AICAR-P
Compartment: plastid stroma
Catalyst: Homologues of 1-(5-phosphoribosyl)-5-((5-phosphoribosylamino)methylideneamino)imidazole-4-carboxamide isomerase (LOC_OS05G33260.1), 1-(5-phosphoribosyl)-5-[(5-phosphoribosylamino)methylideneamino]imidazole-4-carboxamide isomerase activity (EC 5.3.1.16)
Where:
  phosphoribulosylformimino-AICAR-P = 5-[(5-phospho-1-deoxy-D-ribulos-1-ylimino)methylamino]-1-(5-phospho-beta-D-ribosyl)imidazole-4-carboxamide
  Homologues of 1-(5-phosphoribosyl)-5-((5-phosphoribosylamino)methylideneamino)imidazole-4-carboxamide isomerase (LOC_OS05G33260.1) = any of GSBRNA2T00117092001, GSBRNA2T00141825001, LOC106388131, GSBRNA2T00141165001
Leads to: step 5

5. Imidazoleglycerol phosphate synthase
Reaction: phosphoribulosylformimino-AICAR-P + L-Gln -> D-erythro-imidazole-glycerol-phosphate + L-Glu + AICAR
Compartment: plastid stroma
Catalyst: Homologues of 1-(5-phosphoribosyl)-5-((5-phosphoribosylamino)methylideneamino)imidazole-4-carboxamide isomerase (LOC_OS05G33260.1), pentosyltransferase activity (EC 2.4.2)
Where:
  L-Gln = L-glutamine zwitterion
  D-erythro-imidazole-glycerol-phosphate = D-erythro-1-(imidazol-4-yl)glycerol 3-phosphate
  L-Glu = L-glutamate(1-)
  AICAR = 5-amino-1-(5-phospho-D-ribosyl)imidazole-4-carboxamide(2-)
Leads to: step 6

6. Imidazoleglycerol-phosphate dehydratase
Reaction: D-erythro-imidazole-glycerol-phosphate -> imidazole acetol-phosphate + H2O
Compartment: plastid stroma
Catalyst: Homologues of imidazoleglycerol-phosphate dehydratase (LOC_OS04G52710.1), imidazoleglycerol-phosphate dehydratase activity (EC 4.2.1.19)
Where:
  imidazole acetol-phosphate = 3-(imidazol-4-yl)-2-oxopropyl dihydrogen phosphate
  Homologues of imidazoleglycerol-phosphate dehydratase (LOC_OS04G52710.1) = any of LOC125587714, LOC125575169, LOC106388242, LOC106453935
Leads to: step 7

7. Histidinol-phosphate aminotransferase
Reaction: imidazole acetol-phosphate + L-Glu -> L-histidinol-phosphate + 2OG
Compartment: plastid stroma
Catalyst: Homologues of histidinol-phosphate transferase (LOC_OS02G47940.1), L-histidinol-phosphate:2-oxoglutarate transaminase activity (EC 2.6.1.9)
Where:
  2OG = 2-oxoglutarate(2-)
  Homologues of histidinol-phosphate transferase (LOC_OS02G47940.1) = any of LOC106354183, GSBRNA2T00116460001, GSBRNA2T00137290001, GSBRNA2T00102513001
Leads to: step 8

8. Histidinol-phosphatase
Reaction: L-histidinol-phosphate + H2O -> L-histidinol + Pi
Compartment: plastid stroma
Catalyst: Homologues of inositol-phosphate phosphatase (LOC_OS07G09330.1), histidinol-phosphatase activity (EC 3.1.3.15)
Where:
  Homologues of inositol-phosphate phosphatase (LOC_OS07G09330.1) = any of GSBRNA2T00150896001, LOC106353357, LOC106406767
Leads to: step 9

9. Histidinol dehydrogenase
Reaction: L-histidinol + NAD+ -> NADH + L-histidinal
Compartment: plastid stroma
Catalyst: Homologues of histidinol dehydrogenase (LOC_OS01G13190.1), histidinol dehydrogenase activity (EC 1.1.1.23)
Where:
  Homologues of histidinol dehydrogenase (LOC_OS01G13190.1) = any of LOC106406908, LOC106348076, LOC106347943, GSBRNA2T00028067001
Leads to: step 10

10. Histidinol dehydrogenase
Reaction: NAD+ [plastid stroma] + H2O [plastid stroma] + L-histidinal [plastid stroma] -> L-His [cytosol] + NADH [plastid stroma]
Catalyst: Homologues of histidinol dehydrogenase (LOC_OS01G13190.1) [plastid stroma], histidinol dehydrogenase activity (EC 1.1.1.23)
Where:
  L-His = L-histidine zwitterion

Participating genes (31): GSBRNA2T00019181001, GSBRNA2T00028067001, GSBRNA2T00058758001, GSBRNA2T00100431001, GSBRNA2T00102513001, GSBRNA2T00116460001, GSBRNA2T00117092001, GSBRNA2T00118538001, GSBRNA2T00137290001, GSBRNA2T00141165001, GSBRNA2T00141825001, GSBRNA2T00150896001, GSBRNA2T00156148001, LOC106347943, LOC106348076, LOC106353357, LOC106354183, LOC106360679, LOC106365613, LOC106366608, LOC106367164, LOC106388131, LOC106388242, LOC106396589, LOC106406767, LOC106406908, LOC106445767, LOC106453935, LOC111212899, LOC125575169, LOC125587714

Name of the pathway: Histidine biosynthesis I
Plant Reactome R-BNA-1119509; GO: L-histidine biosynthetic process (GO:0000105)

Parent pathway: Amino acid biosynthesis